Complex: Predicted complex FREM2-LOX-MOXD1-NID1 and others
Organism: Homo sapiens
Complex Portal accession: CPX-22436

Components:
1. NID1 (Nidogen-1, UniProt P14543)
2. LOX (Protein-lysine 6-oxidase, UniProt P28300)
3. TAFAZZIN (Tafazzin, UniProt Q16635)
4. FREM2 (FRAS1-related extracellular matrix protein 2, UniProt Q5SZK8)
5. MOXD1 (DBH-like monooxygenase protein 1, UniProt Q6UVY6)
6. TXNDC16 (Thioredoxin domain-containing protein 16, UniProt Q9P2K2)

hu.MAP: huMAP3_05913.1
Evidence: machine learning method evidence used in automatic assertion (ECO:0008004)